Organism: Parageobacillus thermantarcticus. Proteins placed by automatic annotation (unreviewed entries).

Sub-pathway: (4-hydroxyphenyl)pyruvate from prephenate (NAD(+) route)
Step 1 of 1: prephenate dehydrogenase (EC 1.3.1.12). Genes: SAMN05192569_101155 (A0A1I0T3G1)
  prephenate + NAD(+) = 3-(4-hydroxyphenyl)pyruvate + CO2 + NADH [RHEA:13869]

Pathway: L-tyrosine biosynthesis (amino-acid biosynthesis) in Parageobacillus thermantarcticus.
